A KEGG organism pathway
Organism: Hyphomicrobium sp. MC1 (Prokaryotes > Bacteria > Alphaproteobacteria > Hyphomicrobium)
Projected from a reference pathway through KEGG orthologs, so not all of it need apply to this organism.

## Reactions
- 3-Hydroxyanthranilate => Cinnavalininate. 2 3-Hydroxyanthranilate + 4 Oxygen <=> Cinnavalininate + 2 Superoxide + 2 Hydrogen peroxide + 2 H+ (R02670, EC 1.11.1.6). Catalysed by catalase: katA (HYPMC_0923), HYPMC_1555, HYPMC_3862.
- Indole-3-acetaldehyde => Indole-3-acetate. Indole-3-acetaldehyde + NAD+ + H2O <=> Indole-3-acetate + NADH + H+ (R02678, EC 1.2.1.3). Catalysed by aldehyde dehydrogenase (NAD+): HYPMC_0256.
- (Indol-3-yl)acetamide => Indole-3-acetate. (Indol-3-yl)acetamide + H2O <=> Indole-3-acetate + Ammonia (R03096, EC 3.5.1.4). Catalysed by amidase: amiE (HYPMC_3571), mcaA (HYPMC_0231).
- 3-Indoleacetonitrile => Indole-3-acetate. 3-Indoleacetonitrile + 2 H2O <=> Indole-3-acetate + Ammonia (R03093, EC 3.5.5.1). Catalysed by nitrilase: HYPMC_3916, HYPMC_3034.
- 3-Hydroxykynurenamine => 4,8-Dihydroxyquinoline. 3-Hydroxykynurenamine + Oxygen <=> 4,8-Dihydroxyquinoline + Ammonia + Hydrogen peroxide (R04907, EC 1.4.3.4). Catalysed by monoamine oxidase: HYPMC_2295.
- 2-Oxoadipate => Glutaryl-CoA. 2-Oxoadipate + CoA + NAD+ <=> Glutaryl-CoA + CO2 + NADH + H+ (R01933, EC 1.2.1.-). Catalysed by dihydrolipoyl dehydrogenase: lpdA (HYPMC_0538), lpd (HYPMC_4522); 2-oxoglutarate dehydrogenase E2 component (dihydrolipoamide succinyltransferase): sucB (HYPMC_4524).
- Glutaryl-CoA => Crotonoyl-CoA. Glutaryl-CoA + Electron-transferring flavoprotein <=> Crotonoyl-CoA + Reduced electron-transferring flavoprotein + CO2 (R02488, EC 1.3.8.6). Catalysed by glutaryl-CoA dehydrogenase: gcdH (HYPMC_0305), gcdH (HYPMC_3450).
- Crotonoyl-CoA => (S)-3-Hydroxybutanoyl-CoA. (S)-3-Hydroxybutanoyl-CoA <=> Crotonoyl-CoA + H2O (R03026, EC 4.2.1.17). Catalysed by 3-hydroxyacyl-CoA dehydrogenase / enoyl-CoA hydratase / 3-hydroxybutyryl-CoA epimerase: HYPMC_2196.
- (S)-3-Hydroxybutanoyl-CoA => Acetoacetyl-CoA. (S)-3-Hydroxybutanoyl-CoA + NAD+ <=> Acetoacetyl-CoA + NADH + H+ (R01975, EC 1.1.1.35). Catalysed by 3-hydroxyacyl-CoA dehydrogenase / enoyl-CoA hydratase / 3-hydroxybutyryl-CoA epimerase: HYPMC_2196.
- Acetoacetyl-CoA => Acetyl-CoA. 2 Acetyl-CoA <=> CoA + Acetoacetyl-CoA (R00238, EC 2.3.1.9). Catalysed by acetyl-CoA C-acetyltransferase: HYPMC_2195, phaA (HYPMC_4080), phaA (HYPMC_4284).
- 5-Hydroxykynurenamine => 4,6-Dihydroxyquinoline. 5-Hydroxykynurenamine + H2O + Oxygen <=> 4,6-Dihydroxyquinoline + Ammonia + Hydrogen peroxide + H2O (R04908, EC 1.4.3.4). Catalysed by monoamine oxidase: HYPMC_2295.
- Serotonin => 5-Hydroxyindoleacetaldehyde. Serotonin + H2O + Oxygen <=> 5-Hydroxyindoleacetaldehyde + Ammonia + Hydrogen peroxide (R02908, EC 1.4.3.4). Catalysed by monoamine oxidase: HYPMC_2295.
- 5-Hydroxyindoleacetaldehyde => 5-Hydroxyindoleacetate. 5-Hydroxyindoleacetaldehyde + NAD+ + H2O <=> 5-Hydroxyindoleacetate + H+ + NADH (R04903, EC 1.2.1.3). Catalysed by aldehyde dehydrogenase (NAD+): HYPMC_0256.
- Tryptamine => Indole-3-acetaldehyde. Tryptamine + H2O + Oxygen <=> Indole-3-acetaldehyde + Ammonia + Hydrogen peroxide (R02173, EC 1.4.3.4). Catalysed by monoamine oxidase: HYPMC_2295.

Name of this pathway: Tryptophan metabolism - Hyphomicrobium sp. MC1
KEGG pathway hmc00380
Class: Metabolism > Amino acid metabolism
